Organism: Rattus norvegicus (translated from human by orthology)

Regulation collected from pathway and interaction resources:
1. Vav1 activates [this gene product] [ACSN, HINT, HPRD, SPIKE, TCRcuration, Wang; PMID 18511940, 32203420, 11287617, 16189514, 10077632, 10646608, 10679059, 10714681, 10849438, 10898494, 11080163, 11526404, 11698448, 11754814, 11994416, 12094222, 12165654, 12186560, 12616499, 12626562, 12740575, 12885870, 12917349, 14757747, 14764585, 15169881, 16887996, 19909365, 20189481, 22513334, 22786724, 22952938, 23109003, 25355530, 25539813, 26192618, 26552706, 8189062, 8226994, 9438848, 9695188]
2. A0A8I6A2T9 activates [this gene product] [BioGRID, DOMINO, HINT, HPRD, InnateDB, IntAct, LMPID, Lit-BM-17, PhosphoPoint, SPIKE, Wang; PMID 10802735, 21048135, 19596003, 10360579, 10684602, 11157984, 12606577, 12650940, 12879077, 15548653, 18057010, 21029865, 21167153, 23175184, 24276241, 25150978, 31478661, 7744004, 9535855, 8107774, 9705280, 10224076, 20936779, 7493928, 9601050, 16678097, 23455922, 17145710]
3. A6JCC7 inhibits (majority of sources) or activates [this gene product] [BioGRID, CA1, Cui2007, DIP, DOMINO, HINT, HPRD, InnateDB, IntAct, SIGNOR, SPIKE, Wang; PMID 9182573, 8798539, 9199170, 17563371, 8670801, 12745076, 18809683, 21876773, 26496610, 35271311, 8702968, 9535855, 12900413, 8756646, 12377780, 15695813, 17145710]
4. Arhgap1 inhibits [this gene product] [DIP, HINT, HPRD, IntAct, Lit-BM-17, SIGNOR, SPIKE, Wang; PMID 9262406, 9846874, 10551883, 10684602, 14749388, 9338791, 9407060, 9427749, 9535855, 9268338, 32203420, 16189514]
5. Arhgdia (Rho GDP-dissociation inhibitor 1) inhibits [this gene product] [ACSN, HINT, HPRD, InnateDB, IntAct, Lit-BM-17, SPIKE, Wang; PMID 10816584, 17045588, 9113980, 9490022, 10676816, 17353931, 11149925, 11368848, 24276241, 20936779, 21900206, 16189514]
6. Pak2 (Serine/threonine-protein kinase PAK 2) activates [this gene product] [BioGRID, HINT, HPRD, HuRI, IntAct, LMPID, Lit-BM-17, PhosphoPoint, SPIKE, Wang; PMID 10320322, 17353931, 20696164, 32707033, 9535855, 9822598, 16204230, 20936779, 25416956, 32296183, 17145710]
7. Pak4 activates [this gene product] [HINT, HPRD, IntAct, Lit-BM-17, PhosphoPoint, SPIKE, Wang; PMID 17353931, 22653441, 29295922, 29734338, 31478661, 32707033, 9822598, 20936779, 11756552, 26598620, 16189514]
8. A6IE88 activates [this gene product] [BioGRID, HINT, HPRD, IntAct, Lit-BM-17, SPIKE, Wang; PMID 9422512, 10781580, 11331876, 15834156, 16293614, 10724160, 11943145, 20936779, 17145710]
9. Def6 activates [this gene product] [ACSN, HPRD, SIGNOR, SPIKE; PMID 10816584, 17045588, 8836113, 9113980, 9490022, 15023524, 18976935, 16189514]
10. Fgd1 activates [this gene product] [ACSN, BioGRID, HINT, HPRD, KEGG, SIGNOR, Wang; PMID 10816584, 17045588, 8836113, 9113980, 9490022, 8969170, 32203420]
11. Itsn1 activates [this gene product] [HINT, HPRD, Lit-BM-17, SIGNOR, SPIKE, SignaLink3, Wang; PMID 11584276, 12006984, 22403064, 15824104, 30540523, 17145710, 23331499]
12. Mcf2 activates [this gene product] [ACSN, HINT, SIGNOR, Wang; PMID 10816584, 17045588, 8836113, 9113980, 9490022, 10854437, 32203420]
13. Dock6 activates [this gene product] [ACSN, SIGNOR, Wang; PMID 10816584, 17045588, 8836113, 9113980, 9490022, 23462102]
14. Ect2 activates [this gene product] [ACSN, SPIKE; PMID 10816584, 17045588, 8836113, 9113980, 9490022, 15642749]
15. Fgd4 activates [this gene product] [ACSN, SIGNOR; PMID 10816584, 17045588, 8836113, 9113980, 9490022, 32203420]
16. Pak5 (Serine/threonine-protein kinase PAK 5) activates [this gene product] [HINT, HPRD, HuRI, IntAct, Lit-BM-17, PhosphoPoint, SPIKE, Wang; PMID 12032833, 32707033, 11756552, 20936779, 32296183, 16189514]
17. Arhgap32 activates (majority of sources) or inhibits [this gene product] [CA1, Cui2007, HINT, Lit-BM-17, SPIKE, SignaLink3; PMID 12446789, 12819203, 12857875, 20936779, 23331499]
18. Arhgdib inhibits [this gene product] [ACSN, HPRD; PMID 10816584, 17045588, 9113980, 9490022, 9799233]
19. Bnip2 activates [this gene product] [HINT, HPRD, Lit-BM-17, SIGNOR, SPIKE; PMID 10551883, 10799524, 10954711, 18678706, 16189514]
20. Map3k11 (Mitogen-activated protein kinase kinase kinase 11) acts on [this gene product] [BioGRID, HINT, HPRD, Lit-BM-17, PhosphoPoint; PMID 10799501, 20890305, 9427749, 16253996, 25241761]
21. A6HPB6 activates [this gene product] [HINT, HPRD, IntAct, Lit-BM-17, PhosphoPoint, SPIKE, Wang; PMID 11773441, 32707033, 20936779, 16189514]
22. A6I5C4 activates [this gene product] [DOMINO, HINT, HPRD, IntAct, SPIKE, Wang; PMID 8034624, 25284480, 7629060, 9381982]
23. Arhgdig inhibits [this gene product] [ACSN, HPRD; PMID 10816584, 17045588, 9113980, 9490022]
24. Dock7 activates [this gene product] [HINT, HPRD, SIGNOR, Wang; PMID 18426980, 30853411, 12432077, 29187380]
25. Mcf2l activates [this gene product] [HINT, HPRD, Lit-BM-17, SIGNOR, Wang; PMID 11889037, 32203420, 12006984, 14701795]
26. Pak3 (Serine/threonine-protein kinase PAK 3) activates [this gene product] [HINT, InnateDB, Lit-BM-17, SPIKE, Wang; PMID 11157984, 10866202, 15824104, 20936779]
27. Prkci (Protein kinase C iota type) acts on [this gene product] [HINT, HPRD, InnateDB, IntAct, Lit-BM-17, PhosphoPoint, SPIKE; PMID 11260256, 14676191, 10934474, 17145710]
28. Arhgef6 activates [this gene product] [Cui2007, HPRD, Lit-BM-17, Wang; PMID 15649357, 15306850, 25241761]
29. Dock8 activates [this gene product] [BioGRID, HPRD, SIGNOR, SPIKE; PMID 15304341, 28028151, 16189514]
30. Map3k4 inhibits [this gene product] [BioGRID, CancerCellMap, HPRD, Lit-BM-17, NetPath, PhosphoPoint, Wang; PMID 9079650, 9305638, 25241761]
31. Ophn1 (Oligophrenin-1) activates [this gene product] [BioGRID, HPRD, SIGNOR; PMID 9582072, 11998687, 12932438]
32. Rap1gds1 activates [this gene product] [HINT, SIGNOR, SPIKE; PMID 31478661, 21242305, 20936779]
33. Src (Proto-oncogene tyrosine-protein kinase Src) activates [this gene product] [KEGG, Kinexus, PhosphoSite, SIGNOR, SPIKE, Sparser, Wang, iPTMnet, phosphoELM; PMID 14506284, 26816343, 9626657]
34. A0A0G2K100 acts on [this gene product] [HINT, HPRD, PhosphoPoint, SPIKE; PMID 31478661, 7738010]
35. A6IR57 inhibits [this gene product] [HINT, SIGNOR; PMID 32203420, 9786927]
36. Arhgef4 activates [this gene product] [DIP, SIGNOR; PMID 17704816, 32203420]
37. Cdc42bpg acts on [this gene product] [HPRD, Lit-BM-17, PhosphoPoint, SPIKE; PMID 15194684, 17145710]
38. Fgd3 activates [this gene product] [BioGRID, HINT, SIGNOR, Wang; PMID 18363964, 32203420]
39. Mark4 acts on [this gene product] [HPRD, PhosphoPoint, SPIKE; PMID 14676191, 17145710]
40. Prkcz (Protein kinase C zeta type) acts on [this gene product] [HPRD, InnateDB, PhosphoPoint, Wang; PMID 10733591, 10873802]
41. Ralbp1 inhibits (majority of sources) or activates [this gene product] [CA1, Cui2007, KEGG, SPIKE, Wang; PMID 7623849, 21686269]
42. Tgfbr1 activates [this gene product] [SignaLink3; PMID 19114990, 23331499]
43. Vav2 activates [this gene product] [CA1, Cui2007, Wang; PMID 8994827, 9032261]
44. A6ITS3 activates [this gene product] [SPIKE; PMID 15485661]
45. A6KAB5 inhibits [this gene product] [SIGNOR; PMID 32203420]
46. Apc activates [this gene product] [IntAct, Wang; PMID 21311754]
47. Arap1 inhibits [this gene product] [SIGNOR; PMID 32203420]
48. Arap2 inhibits [this gene product] [SIGNOR; PMID 32203420]
49. Arap3 inhibits [this gene product] [SIGNOR; PMID 32203420]
50. Arhgap19 activates [this gene product] [SPIKE; PMID 15492870]
51. Arhgap20 (Rho GTPase-activating protein 20) inhibits [this gene product] [SIGNOR; PMID 32203420]
52. Arhgap22 inhibits [this gene product] [SIGNOR; PMID 32203420]
53. Arhgap30 inhibits [this gene product] [SIGNOR; PMID 32203420]
54. Arhgap39 inhibits [this gene product] [SIGNOR; PMID 32203420]
55. Arhgap40 inhibits [this gene product] [SIGNOR; PMID 32203420]
56. Arhgef10 activates [this gene product] [SIGNOR; PMID 32203420]
57. Arhgef15 activates [this gene product] [SIGNOR; PMID 32203420]
58. Arhgef25 (Rho guanine nucleotide exchange factor 25) activates [this gene product] [SIGNOR, Wang; PMID 16314529]
59. Arhgef26 activates [this gene product] [SIGNOR; PMID 32203420]
60. Fam13b inhibits [this gene product] [SIGNOR; PMID 32203420]
61. Fgd2 activates [this gene product] [SIGNOR; PMID 32203420]
62. Flna inhibits [this gene product] [HPRD, Wang; PMID 10051605]
63. Gnai1 (Guanine nucleotide-binding protein G(i) subunit alpha-1) activates [this gene product] [SIGNOR, Wang; PMID 11099498]
64. Map3k10 (Mitogen-activated protein kinase kinase kinase 10) acts on [this gene product] [HPRD, Lit-BM-17, PhosphoPoint; PMID 9427749]
65. Ngef activates (majority of sources) or inhibits [this gene product] [KEGG, SPIKE, Wang; PMID 18256687]
66. Plekhg1 activates [this gene product] [SIGNOR; PMID 32203420]
67. Plekhg3 activates [this gene product] [SIGNOR; PMID 32203420]
68. Plekhg4 activates [this gene product] [SIGNOR; PMID 32203420]
69. Prex2 activates [this gene product] [SIGNOR; PMID 32203420]
70. Prkca acts on [this gene product] [HPRD, PhosphoPoint; PMID 11284700]
71. Prkcg (Protein kinase C gamma type) acts on [this gene product] [HPRD, PhosphoPoint; PMID 14676191]
72. Racgap1 inhibits [this gene product] [SPIKE, Wang; PMID 15190208]
73. Rasgrf2 activates [this gene product] [SIGNOR; PMID 32203420]
74. Rps6kb1 (Ribosomal protein S6 kinase beta-1) acts on [this gene product] [HPRD, PhosphoPoint, SPIKE; PMID 11438723]
75. Srgap2 (SLIT-ROBO Rho GTPase-activating protein 2) inhibits [this gene product] [KEGG, SIGNOR; PMID 32203420]
76. Stard8 inhibits [this gene product] [SIGNOR; PMID 32203420]
77. Xiap (E3 ubiquitin-protein ligase XIAP) inhibits [this gene product] [SIGNOR; PMID 28661476]
78. Signalling regulators without a cited paper, each activates [this gene product]: A0A0G2JSI8, A0A0G2K0I6, A0A0G2K118, A0A8I5Y6P1, A0A8I5ZYG5, A0A8I6AGH2, A0A8J8XNH3, A6HFR3, A6I359, A6JH29, A6KIE5, A6KKD5, A6KMB1, Acta1, Agrn, Bcar3, Bdnf, Csf1, Cxcl12, Cxcr4, Dag1, Dcc, Dmd, Dock10, Dvl1, Edn1, Efnb1, Ephb2, Git2, Gna12, Gnai2, Gnai3, Gnaz, Gnb1, Grap2, Hgf, Itga1, Itgav, Itgb1, Itgb3, Itsn2, Lama1, Lama2, Lamb1, Lamc1, Lamc2, Lamc3, Lat, Lcp2, Met, Musk, Nck1, Nectin1, Ngf, Ntn1, Ntrk1, Ntrk2, Pafah1b1, Plcg1, Ptk2, Rap1a, Rap1b, S1pr4, Spp1, Tgfb1, Vegfa [Wang]; A0A8I6ALV8, A0A8I6APA0, A6HIA5, Puf60, Slk [KEGG]; A6JR19, Fyn, Kdr, Vav3 [KEGG, Wang]; Gna13, Pik3ca [Cui2007, Wang]
79. Signalling regulators without a cited paper, each inhibits [this gene product]: A0A8I6AMA1, A6J2E5, A6JS76, Arhgap10, Ctnna1, Ctnnb1, Jup, Nme1 [Wang]; Arhgap17 [KEGG, Wang]; Srgap3 [KEGG]
80. A0A0G2JSI8 regulates transcription of [this gene product] [HTRIdb; PMID 20610535]
81. Foxp3 regulates transcription of [this gene product] [HTRIdb; PMID 20554955]
82. Pttg1 (Securin) induces transcription of [this gene product] [TRRUST; PMID 22081074]
83. Binding partners, no direction known: A0A8I5Y5L2 [Cui2007, Wang]; A0A8I5Y921 [SPIKE; PMID 20936779]; A0A8I5ZKD8 [SPIKE; PMID 20936779]; A0A8I5ZZN6 [HPRD, SPIKE; PMID 16169070]; A6HEI3 [HINT, Lit-BM-17; PMID 10816584, 26496610, 33961781]; A6J540 [HPRD, Lit-BM-17, SPIKE; PMID 16169070, 20936779]; A6J9I5 [BioGRID, HPRD; PMID 11839748]; A6JE40 [HPRD, SPIKE; PMID 16169070]; A6JWI9 [HPRD, SPIKE; PMID 16169070]; A6KU20 [SPIKE; PMID 20936779]; Arhgef11 [DIP, Lit-BM-17, SPIKE; PMID 15530360, 20936779]; Arrb1 [SPIKE; PMID 20936779]; Arrb2 [SPIKE; PMID 20936779]; Birc2 [HINT, InnateDB; PMID 24276241, 28661476]; Brd10 [SPIKE; PMID 20936779]; [this gene product] [BioGRID, HINT; PMID 10211824, 18348980, 27524202, 30853411, 32632184, 9748241]; Cdc42bpb [HINT, SPIKE; PMID 31478661, 35271311, 20936779]; Cdc42ep1 [HINT, HPRD, HuRI, IntAct, Lit-BM-17, SPIKE; PMID 35271311, 16189514, 20936779, 21988832, 25416956]; Cdc42ep2 [HINT, HPRD, HuRI, IntAct, Lit-BM-17, SPIKE; PMID 10490598, 11035016, 31478661, 20936779, 21988832, 25416956, 32296183]; Cdc42ep3 [HINT, HPRD, Lit-BM-17, SPIKE; PMID 10490598, 31478661, 9535835, 20936779, 16189514]; Diaph2 [SPIKE; PMID 20936779]; Eef1g [HPRD, SPIKE; PMID 16169070]; Fmnl2 [HINT, SPIKE; PMID 25963737, 20936779]; Gdi1 [HPRD, SPIKE; PMID 11583574, 16713569]; Herc2 [SPIKE; PMID 20936779]; Kat5 [HPRD, SPIKE; PMID 16169070]; Lck [HPRD, SPIKE; PMID 16293614, 17145710]; Lrif1 [HPRD, SPIKE; PMID 16169070]; Lrrk2 [HINT, IntAct; PMID 21048939, 21454543]; Mcm3ap [SPIKE; PMID 20936779]
84. Binding partners, no direction known: Myo6 [SPIKE; PMID 20936779]; Ncf2 [HINT, HPRD, IntAct, Lit-BM-17, SPIKE; PMID 11090627, 7738010, 9642115, 16189514]; Prex1 [DIP, HINT; PMID 27150042, 32203420]; Rac2 [HPRD, SPIKE; PMID 9748241, 16189514]; Rpl23 [SPIKE; PMID 20936779]; S100a9 [SPIKE; PMID 20936779]; Sh3d19 [SPIKE; PMID 20936779]; Srgap1 [HPRD, SPIKE; PMID 11672528, 16189514]; Stau1 [HPRD, InnateDB; PMID 15121898]; Tp53 [HINT, HPRD, SPIKE; PMID 31478661, 16169070, 16713569]; Trip10 [HINT, HPRD, IntAct, Lit-BM-17, SPIKE; PMID 10713100, 12456510, 31478661, 9210375, 16189514]; Ubc [HINT, SPIKE; PMID 31478661, 20936779]; Unc119 [HPRD, SPIKE; PMID 16169070]; Vrk2 [SPIKE; PMID 20936779]; Zfp658 [SPIKE; PMID 20936779]

Target: Cdc42
Identifier: A0A0G2JSM8